Organism: Drosophila melanogaster

Inferred computationally, by protein orthology, from the curated human pathway; names of forms and residue numbers follow that pathway's proteins.

Steps in order:

1. Formation of AT-AC B Complex
Equation: U4 ATAC:U5:U6 ATAC Complex + ATAC A Complex => ATAC B Complex
Compartment: nucleoplasm
Where:
  U4 ATAC:U5:U6 ATAC Complex = complex of U4 ATAC snRNP:U6 ATAC snRNP, U5 snRNP
  U4 ATAC snRNP:U6 ATAC snRNP = complex of U4 ATAC snRNP, U6 ATAC snRNP
  U4 ATAC snRNP = complex of snRNP Sm core complex, Ghost homologue of U4atac snRNA
  snRNP Sm core complex = complex of 2xMe-SNRPD1 (SmD1), 2xMe-SNRPD3 (SmD3), SmD2, SmF, Me2-R108,R112-SNRPB (SmB), SNRPG, SmE
  2xMe-SNRPD1 (SmD1): with 2 x monomethylated residue
  2xMe-SNRPD3 (SmD3): with 2 x monomethylated residue
  Me2-R108,R112-SNRPB (SmB): with symmetric dimethyl-L-arginine at 108, symmetric dimethyl-L-arginine at 112
  U6 ATAC snRNP = complex of U6 ATAC snRNA, snRNP Sm core complex
  U5 snRNP = complex of Dmel\CG3436, SNRNP200 (Brr2), DDX23 (CG10333), EFTUD2 (CG4849), Prp6, Dim1, snRNP Sm core complex, Prp8, Ghost homologue of U5 snRNA
  ATAC A Complex = complex of U11 snRNP, Ghost homologue of SRSF6, U12 snRNP, capped, methylated pre-mRNA:CBC Complex, SF2(2-248), SC35(2-221), ZRSR2 (CG3294), Homologues of SRSF7
  U11 snRNP = complex of Ghost homologue of SNRNP25, snRNP Sm core complex, Ghost homologue of SNRNP48, Ghost homologue of SNRNP35, yps, Ghost homologue of U11 snRNA, Ghost homologue of PDCD7
  U12 snRNP = complex of Ghost homologue of SF3B6, RNPC3 (CG44249), SF3B, ZMAT5 (CG31922), Ghost homologue of ZCRB1, snRNP Sm core complex, Ghost homologue of U12 snRNA
  SF3B = complex of Spx, Ghost homologue of SF3B6, SF3B5, SF3B2, SF3B3, DDX42 (CG6418), SF3B1
  capped, methylated pre-mRNA:CBC Complex = complex of Ghost homologue of pre-mRNA, capped and methylated, RNA Polymerase II holoenzyme complex (hyperphosphorylated):TFIIF complex, Cap Binding Complex (CBC)
  RNA Polymerase II holoenzyme complex (hyperphosphorylated):TFIIF complex = complex of TFIIF, RNA Polymerase II holoenzyme complex (hyperphosphorylated)
  TFIIF = complex of TfIIFalpha, TfIIFbeta
  RNA Polymerase II holoenzyme complex (hyperphosphorylated) = complex of p-S2,S5(CTD)-POLR2A (Polr2A), POLR2G, POLR2J, POLR2B, POLR2E, POLR2K, POLR2I, POLR2L, POLR2H, POLR2F, POLR2C, POLR2D
  p-S2,S5(CTD)-POLR2A (Polr2A): with O-phospho-L-serine at 1843, O-phospho-L-serine at 1847, O-phospho-L-serine at 1850, O-phospho-L-serine at 1857, O-phospho-L-serine at 1861, O-phospho-L-serine at 1864, O-phospho-L-serine at 1868, O-phospho-L-serine at 1871, O-phospho-L-serine at 1875, O-phospho-L-serine at 1878, O-phospho-L-serine at 1882, O-phospho-L-serine at 1889, O-phospho-L-serine at 1892, O-phospho-L-serine at 1896, O-phospho-L-serine at 1899, O-phospho-L-serine at 1906, O-phospho-L-serine at 1910, O-phospho-L-serine at 1913, O-phospho-L-serine at 1917, O-phospho-L-serine at 1920, O-phospho-L-serine at 1924, O-phospho-L-serine at 1927, O-phospho-L-serine at 1931, O-phospho-L-serine at 1934
  Cap Binding Complex (CBC) = complex of Cbp80, NCBP2 (Cbp20)
  Homologues of SRSF7 = any of Rbp1-like, Rbp1(1-238), Rsf1, x16
  ATAC B Complex = complex of U4 ATAC:U5:U6 ATAC Complex, ATAC A Complex
References, PMID: 10207048, 27510544
Next: step 2

2. Formation of AT-AC C complex
Equation: ATAC B Complex => ATAC C Complex + U4 ATAC snRNP
Compartment: nucleoplasm
Where:
  ATAC C Complex = complex of U11 snRNP, U12 snRNP, Ghost homologue of SRSF6, capped, methylated pre-mRNA:CBC Complex, SF2(2-248), SC35(2-221), U6 ATAC snRNP, ZRSR2 (CG3294), U5 snRNP, Homologues of SRSF7
References, PMID: 8835860, 2524422
Next: step 3

3. ATAC spliceosome mediated Lariat formation,5' splice site cleavage
Equation: ATAC C Complex => ATAC C Complex
Compartment: nucleoplasm
References, PMID: 11607023, 17940139

Members (46): Brr2, CG10333, CG31922, CG3294, CG3436, CG44249, CG4849, CG6418, Cbp20, Cbp80, Dim1, Polr2A, Polr2B, Polr2C, Polr2D, Polr2E, Polr2F, Polr2G, Polr2H, Polr2I, Polr2J, Polr2K, Polr2L, Prp6, Prp8, Rbp1, Rbp1-like, Rsf1, SC35, SF2, SNRPG, Sf3b1, Sf3b2, Sf3b3, Sf3b5, SmB, SmD1, SmD2, SmD3, SmE, SmF, Spx, TfIIFalpha, TfIIFbeta, x16, yps

Name of the pathway: U12 Dependent Splicing
Reactome R-DME-72165; GO: mRNA splicing, via spliceosome (GO:0000398)

Parent pathway: mRNA Splicing

References, PMID: 10207048, 9149533